Target: Fgb
Organism: Rattus norvegicus (translated from human by orthology)
Identifier: P14480
Protein name: Fibrinogen beta chain

Regulation collected from pathway and interaction resources:
A6HND0 activates Fgb [HINT, Wang; PMID 16533041]
A6JN28 inhibits Fgb [SIGNOR; PMID 10930399]
Foxm1 represses transcription of Fgb [TRRUST, DoRothEA confidence D; PMID 15737987]
Binding partners, no direction known: Calr [DIP, HPRD; PMID 7592883]; Fbln1 [HPRD, SPIKE; PMID 7642629, 16713569]; Fga [HINT, HPRD, Lit-BM-17, SPIKE, Wang; PMID 10074346, 12356313, 12501189, 14992584, 14992585, 16533041, 16689770, 17115691, 17411074, 17688324, 18642883, 19075185, 19296670, 19588915, 19650644, 21475196, 9333233, 9628725, 17145710]; Fgg [HINT, HPRD, Wang; PMID 10074346, 12356313, 12501189, 14992584, 14992585, 16533041, 16689770, 17115691, 17411074, 17688324, 18642883, 19075185, 19296670, 19588915, 19650644, 21475196, 9333233, 9628725]; Serpina5 [HINT, HPRD; PMID 8148485, 8384496]